Pathway: Inositol phosphate metabolism - Ruania alkalisoli
KEGG pathway halt00562
Organism: Ruania alkalisoli (Prokaryotes > Bacteria > Actinomycetota > Ruania)
Projected from a reference pathway through KEGG orthologs, so not all of it need apply to this organism.
Class: Metabolism > Carbohydrate metabolism

[Reactions]
myo-Inositol <=> 2,4,6/3,5-Pentahydroxycyclohexanone. myo-Inositol + NAD+ <=> 2,4,6/3,5-Pentahydroxycyclohexanone + NADH + H+ (R01183, EC 1.1.1.18). Catalysed by myo-inositol 2-dehydrogenase / D-chiro-inositol 1-dehydrogenase: IM660_18555, IM660_19125, IM660_08745.
2,4,6/3,5-Pentahydroxycyclohexanone <=> 3D-3,5/4-Trihydroxycyclohexane-1,2-dione. 2,4,6/3,5-Pentahydroxycyclohexanone <=> 3D-3,5/4-Trihydroxycyclohexane-1,2-dione + H2O (R02782, EC 4.2.1.44). Catalysed by inosose dehydratase: IM660_07355.
3D-3,5/4-Trihydroxycyclohexane-1,2-dione => 5-Deoxy-D-glucuronate. 3D-3,5/4-Trihydroxycyclohexane-1,2-dione + H2O <=> 5-Deoxy-D-glucuronate (R08603, EC 3.7.1.22). Catalysed by 3D-(3,5/4)-trihydroxycyclohexane-1,2-dione acylhydrolase (decyclizing): iolD (IM660_00165).
5-Deoxy-D-glucuronate <=> 2-Deoxy-5-keto-D-gluconic acid (R08503, EC 5.3.1.30). Catalysed by 5-deoxy-glucuronate isomerase: iolB (IM660_00170).
2-Deoxy-5-keto-D-gluconic acid => 2-Deoxy-5-keto-D-gluconic acid 6-phosphate. 2-Deoxy-5-keto-D-gluconic acid + ATP <=> 2-Deoxy-5-keto-D-gluconic acid 6-phosphate + ADP (R05661, EC 2.7.1.92). Catalysed by 5-dehydro-2-deoxygluconokinase: IM660_15790, iolC (IM660_00180).
3-Oxopropanoate => Acetyl-CoA. 3-Oxopropanoate + CoA + NAD+ <=> Acetyl-CoA + CO2 + NADH + H+ (R00705, EC 1.2.1.18, 1.2.1.27). Catalysed by malonate-semialdehyde dehydrogenase (acetylating) / methylmalonate-semialdehyde dehydrogenase: IM660_15820, mmsA (IM660_04910), IM660_07350.
3-Oxopropanoate => Acetyl-CoA. 3-Oxopropanoate + CoA + NADP+ <=> Acetyl-CoA + CO2 + NADPH + H+ (R00706, EC 1.2.1.18). Catalysed by malonate-semialdehyde dehydrogenase (acetylating) / methylmalonate-semialdehyde dehydrogenase: IM660_15820, mmsA, IM660_07350.
Glycerone phosphate => D-Glyceraldehyde 3-phosphate. D-Glyceraldehyde 3-phosphate <=> Glycerone phosphate (R01015, EC 5.3.1.1). Catalysed by triosephosphate isomerase (TIM): IM660_09110.
1D-myo-Inositol 3-phosphate => 1-Phosphatidyl-1D-myo-inositol 3-phosphate. 1D-myo-Inositol 3-phosphate + CDP-diacylglycerol <=> 1-Phosphatidyl-1D-myo-inositol 3-phosphate + CMP (R13328, EC 2.7.8.-). Catalysed by phosphatidylinositol phosphate synthase: IM660_10070.
D-Glucose 6-phosphate <=> 1D-myo-Inositol 3-phosphate (R07324, EC 5.5.1.4). Catalysed by myo-inositol-1-phosphate synthase: IM660_19545.
1D-chiro-Inositol <=> 1-Keto-D-chiro-inositol. 1D-chiro-Inositol + NAD+ <=> 1-Keto-D-chiro-inositol + NADH + H+ (R09951, EC 1.1.1.369). Catalysed by myo-inositol 2-dehydrogenase / D-chiro-inositol 1-dehydrogenase: IM660_18555, IM660_19125, IM660_08745.

[Compounds on the reference map, across all species]
Acetyl-CoA; D-Glucose 6-phosphate; Glycerone phosphate; D-Glyceraldehyde 3-phosphate; myo-Inositol; D-Glucuronate; 3-Oxopropanoate; D-Tagaturonate; 1,2-Diacyl-sn-glycerol; 2,4,6/3,5-Pentahydroxycyclohexanone; Inositol 1-phosphate; 1-Phosphatidyl-D-myo-inositol; Phytic acid; 1D-myo-Inositol 1,4-bisphosphate; 1D-myo-Inositol 1,3,4-trisphosphate; D-myo-Inositol 1,4,5-trisphosphate; 1D-myo-Inositol 1,3,4,5-tetrakisphosphate; 1-Phosphatidyl-1D-myo-inositol 4-phosphate; 1D-myo-Inositol 1,3,4,5,6-pentakisphosphate; myo-Inositol 4-phosphate; D-Bornesitol; L-Bornesitol; 1D-myo-Inositol 3-phosphate; D-myo-Inositol 1,3-bisphosphate; D-myo-Inositol 3,4-bisphosphate; 3D-3,5/4-Trihydroxycyclohexane-1,2-dione; 1D-myo-Inositol 1,3,4,6-tetrakisphosphate; 1D-myo-Inositol 3,4,5,6-tetrakisphosphate; 1-Phosphatidyl-1D-myo-inositol 3-phosphate; D-myo-Inositol 1,2,4,5,6-pentakisphosphate; Inositol 1,2,3,5,6-pentakisphosphate; 1-Phosphatidyl-D-myo-inositol 4,5-bisphosphate; Phosphatidylinositol-3,4,5-trisphosphate; scyllo-Inositol; 2-Deoxy-5-keto-D-gluconic acid; 2-Deoxy-5-keto-D-gluconic acid 6-phosphate; 1-Phosphatidyl-1D-myo-inositol 3,4-bisphosphate; 1D-myo-Inositol 1,4,5,6-tetrakisphosphate; 1-Phosphatidyl-1D-myo-inositol 3,5-bisphosphate; 1-Phosphatidyl-1D-myo-inositol 5-phosphate; 5-Deoxy-D-glucuronate; CDP-1L-myo-inositol; Bis(1L-myo-inositol)-3,1'-phosphate 1-phosphate; 1D-chiro-Inositol; 1-Keto-D-chiro-inositol; 3-Dehydro-scyllo-inosose; 5-Dehydro-L-gluconate

[Related pathways]
Glycolysis / Gluconeogenesis; Citrate cycle (TCA cycle); Pentose and glucuronate interconversions; Glycerophospholipid metabolism
